Virion - Adenovirus - Mus caroli (Ryukyu mouse)
KEGG pathway mcal03267
Organism: Mus caroli (Ryukyu mouse) (Eukaryotes > Animals > Mammals > Rodents)
Projected from a reference pathway through KEGG orthologs, so not all of it need apply to this organism.
Class: Genetic Information Processing > Information processing in viruses

## Genes
- Cd46 (110299161): membrane cofactor protein isoform X1 [K04007]
- Cd80 (110311580): T-lymphocyte activation antigen CD80 [K05412]
- Cd86 (110311303): T-lymphocyte activation antigen CD86 isoform X1 [K05413]
- Cxadr (110311519): coxsackievirus and adenovirus receptor [K06788]
